EMBL GEMs Aromatoleum aromaticum EbN1: Murein Recycling
Organism: Aromatoleum aromaticum EbN1
27 reactions and 21 genes.
The model file names no subsystems; reactions are grouped by the subsystem or pathway that their identifiers have in BiGG, VMH, KEGG or MetaCyc, so a group may be only a fragment of its pathway.

1. Murein D,D-endopeptidase (murein3px4p) (periplasm)
   H2O + Two disacharide linked murein units, tripeptide crosslinked tetrapeptide (A2pm->D-ala) (middle of chain) => Two linked disacharide tetrapeptide and tripeptide murein units (uncrosslinked, middle of chain)  (periplasm)
   Genes: WP_011237104.1 or WP_041646250.1

2. Murein lytic transglycosylase (murein4p3p) (periplasm)
   Two linked disacharide tetrapeptide and tripeptide murein units (uncrosslinked, middle of chain) => N-Acetyl-D-glucosamine(anhydrous)N-Acetylmuramyl-tripeptide + N-Acetyl-D-glucosamine(anhydrous)N-Acetylmuramyl-tetrapeptide  (periplasm)
   Genes: WP_011235879.1 or WP_011236259.1 or WP_011237730.1 or WP_011238102.1 or WP_011239474.1 or WP_011254807.1 or WP_083783026.1

3. N-Acetyl-D-glucosamine(anhydrous)N-Acetylmuramyl-tripeptide amidase (periplasm)
   N-Acetyl-D-glucosamine(anhydrous)N-Acetylmuramyl-tripeptide + H2O => L-alanine-D-glutamate-meso-2,6-diaminoheptanedioate + N-Acetyl-D-glucosamine(anhydrous)N-Acetylmuramic acid  (periplasm)
   Genes: WP_011238329.1

4. GlcNAc-anhMurNAc transport in via proton symport (periplasm)
   N-Acetyl-D-glucosamine(anhydrous)N-Acetylmuramic acid [periplasm] + H+ [periplasm] => N-Acetyl-D-glucosamine(anhydrous)N-Acetylmuramic acid [cytosol] + H+ [cytosol]
   Genes: WP_049780357.1

5. N-Acetyl-D-glucosamine(anhydrous)N-Acetylmuramyl beta -1,4-N-acetylglucosaminidase
   N-Acetyl-D-glucosamine(anhydrous)N-Acetylmuramic acid + H2O => N-Acetyl-D-glucosamine + 1,6-anhydrous-N-Acetylmuramate  (cytosol)
   Genes: WP_011238953.1

6. N-acetylglucosamine kinase, EC 2.7.1.59
   N-Acetyl-D-glucosamine + ATP => N-Acetyl-D-glucosamine 6-phosphate + ADP + H+  (cytosol)

7. 1,6-anhydrous-N-Acetylmuramate kinase
   1,6-anhydrous-N-Acetylmuramate + ATP + H2O => N-acetylmuramate 6-phosphate + ADP + H+  (cytosol)

8. GlcNAc-anhMurNAc tripeptide transport in via proton symport (periplasm)
   N-Acetyl-D-glucosamine(anhydrous)N-Acetylmuramyl-tripeptide [periplasm] + H+ [periplasm] => N-Acetyl-D-glucosamine(anhydrous)N-Acetylmuramyl-tripeptide [cytosol] + H+ [cytosol]
   Genes: WP_049780357.1

9. N-Acetyl-D-glucosamine(anhydrous)N-Acetylmuramyl-tripeptide amidase
   N-Acetyl-D-glucosamine(anhydrous)N-Acetylmuramyl-tripeptide + H2O => L-alanine-D-glutamate-meso-2,6-diaminoheptanedioate + N-Acetyl-D-glucosamine(anhydrous)N-Acetylmuramic acid  (cytosol)
   Genes: WP_011238032.1

10. UDP-N-acetylmuramate:L-alanyl-gamma-D-glutamyl-meso-diaminopimelate ligase
   L-alanine-D-glutamate-meso-2,6-diaminoheptanedioate + ATP + UDP-N-acetylmuramate => ADP + H+ + Phosphate + UDP-N-acetylmuramoyl-L-alanyl-D-gamma-glutamyl-meso-2,6-diaminopimelate  (cytosol)
   Genes: WP_011236656.1

11. N-Acetyl-D-glucosamine(anhydrous)N-Acetylmuramyl-tripeptide beta -1,4-N-acetylglucosaminidase
   N-Acetyl-D-glucosamine(anhydrous)N-Acetylmuramyl-tripeptide + H2O => N-Acetyl-D-glucosamine + 1,6-anhydrous-N-Acetylmuramyl-tripeptide  (cytosol)
   Genes: WP_011238953.1

12. Anhydrous-N-Acetylmuramyl-tripeptide amidase
   1,6-anhydrous-N-Acetylmuramyl-tripeptide + H2O => L-alanine-D-glutamate-meso-2,6-diaminoheptanedioate + 1,6-anhydrous-N-Acetylmuramate  (cytosol)
   Genes: WP_011238032.1

13. N-Acetyl-D-glucosamine(anhydrous)N-Acetylmuramyl-tetrapeptide amidase (periplasm)
   N-Acetyl-D-glucosamine(anhydrous)N-Acetylmuramyl-tetrapeptide + H2O => L-alanine-D-glutamate-meso-2,6-diaminoheptanedioate-D-alanine + N-Acetyl-D-glucosamine(anhydrous)N-Acetylmuramic acid  (periplasm)
   Genes: WP_011238329.1

14. GlcNAc-anhMurNAc tetrapeptide transport in via proton symport (periplasm)
   N-Acetyl-D-glucosamine(anhydrous)N-Acetylmuramyl-tetrapeptide [periplasm] + H+ [periplasm] => N-Acetyl-D-glucosamine(anhydrous)N-Acetylmuramyl-tetrapeptide [cytosol] + H+ [cytosol]
   Genes: WP_049780357.1

15. N-Acetyl-D-glucosamine(anhydrous)N-Acetylmuramyl-tetrapeptide amidase
   N-Acetyl-D-glucosamine(anhydrous)N-Acetylmuramyl-tetrapeptide + H2O => L-alanine-D-glutamate-meso-2,6-diaminoheptanedioate-D-alanine + N-Acetyl-D-glucosamine(anhydrous)N-Acetylmuramic acid  (cytosol)
   Genes: WP_011238032.1

16. UDP-N-acetylmuramate:L-alanyl-gamma-D-glutamyl-meso-diaminopimelate-D-alanine ligase
   L-alanine-D-glutamate-meso-2,6-diaminoheptanedioate-D-alanine + ATP + UDP-N-acetylmuramate => ADP + H+ + Phosphate + UDP-N-acetylmuramoyl-L-alanyl-D-gamma-glutamyl-meso-2,6-diaminopimelate-D-alanine  (cytosol)
   Genes: WP_011236656.1

17. UDP-N-acetylmuramoyl-L-alanyl-D-gamma-glutamyl-meso-2,6-diaminopimelate-D-alanine L,D-carboxypeptidase
   H2O + UDP-N-acetylmuramoyl-L-alanyl-D-gamma-glutamyl-meso-2,6-diaminopimelate-D-alanine => D-Alanine + UDP-N-acetylmuramoyl-L-alanyl-D-gamma-glutamyl-meso-2,6-diaminopimelate  (cytosol)

18. N-Acetyl-D-glucosamine(anhydrous)N-Acetylmuramyl-tetrapeptide beta -1,4-N-acetylglucosaminidase
   N-Acetyl-D-glucosamine(anhydrous)N-Acetylmuramyl-tetrapeptide + H2O => N-Acetyl-D-glucosamine + 1,6-anhydrous-N-Acetylmuramyl-tetrapeptide  (cytosol)
   Genes: WP_011238953.1

19. Anhydrous-N-Acetylmuramyl-tetrapeptide amidase
   1,6-anhydrous-N-Acetylmuramyl-tetrapeptide + H2O => L-alanine-D-glutamate-meso-2,6-diaminoheptanedioate-D-alanine + 1,6-anhydrous-N-Acetylmuramate  (cytosol)
   Genes: WP_011238032.1

20. Murein D,D-endopeptidase (murein5px4p) (periplasm)
   H2O + Two disacharide linked murein units, pentapeptide crosslinked tetrapeptide (A2pm->D-ala) (middle of chain) => Two linked disacharide pentapeptide and tetrapeptide murein units (uncrosslinked, middle of chain)  (periplasm)
   Genes: WP_011237104.1 or WP_041646250.1

21. Murein D,D-endopeptidase (murein4px4px4p) (periplasm)
   H2O + Three disacharide linked murein units (tetrapeptide crosslinked tetrapeptide (A2pm->D-ala) & tetrapeptide corsslinked tetrapeptide (A2pm->D-ala)) (middle of chain) => Three disacharide linked murein units (tetrapeptide crosslinked tetrapeptide (A2pm->D-ala), one uncrosslinked tetrapaptide) (middle of chain)  (periplasm)
   Genes: WP_011237104.1 or WP_041646250.1

22. Murein lytic transglycosylase (murein4px4p4p) (periplasm)
   Three disacharide linked murein units (tetrapeptide crosslinked tetrapeptide (A2pm->D-ala), one uncrosslinked tetrapaptide) (middle of chain) => N-Acetyl-D-glucosamine(anhydrous)N-Acetylmuramyl-tetrapeptide + Two disacharide linked murein units, tetrapeptide corsslinked tetrapeptide (A2pm->D-ala) (middle of chain)  (periplasm)
   Genes: WP_011235879.1 or WP_011236259.1 or WP_011237730.1 or WP_011238102.1 or WP_011239474.1 or WP_011254807.1 or WP_083783026.1

23. Murein D,D-endopeptidase (murein4px4p) (periplasm)
   H2O + Two disacharide linked murein units, tetrapeptide corsslinked tetrapeptide (A2pm->D-ala) (middle of chain) => Two linked disacharide tetrapeptide murein units (uncrosslinked, middle of chain)  (periplasm)
   Genes: WP_011237104.1 or WP_041646250.1

24. Murein lytic transglycosylase (murein4p4p) (periplasm)
   Two linked disacharide tetrapeptide murein units (uncrosslinked, middle of chain) => 2 N-Acetyl-D-glucosamine(anhydrous)N-Acetylmuramyl-tetrapeptide  (periplasm)
   Genes: WP_011235879.1 or WP_011236259.1 or WP_011237730.1 or WP_011238102.1 or WP_011239474.1 or WP_011254807.1 or WP_083783026.1

25. Murein L,D-endopeptidase (murein3px3p) (periplasm)
   H2O + Two disacharide linked murein units, tripeptide crosslinked tripeptide (A2pm->A2pm) (middle of chain) => Two linked disacharide tripeptide murein units (uncrosslinked, middle of chain)  (periplasm)
   Genes: WP_011236406.1 or WP_011236606.1 or WP_011236607.1 or WP_011237139.1 or WP_011237400.1 or WP_011239290.1 or WP_011239846.1

26. Murein lytic transglycosylase (murein3p3p) (periplasm)
   Two linked disacharide tripeptide murein units (uncrosslinked, middle of chain) => 2 N-Acetyl-D-glucosamine(anhydrous)N-Acetylmuramyl-tripeptide  (periplasm)
   Genes: WP_011235879.1 or WP_011236259.1 or WP_011237730.1 or WP_011238102.1 or WP_011239474.1 or WP_011254807.1 or WP_083783026.1

27. Murein L,D-endopeptidase (murein5px3p) (periplasm)
   H2O + Two disacharide linked murein units, pentapeptide corsslinked tripeptide (A2pm->A2pm) (middle of chain) => Two linked disacharide pentapeptide and tripeptide murein units (uncrosslinked, middle of chain)  (periplasm)
   Genes: WP_011236406.1 or WP_011236606.1 or WP_011236607.1 or WP_011237139.1 or WP_011237400.1 or WP_011239290.1 or WP_011239846.1